One subsystem of 2480810.8 (emmamglass/ProbioticsAndWomensHealth), a genome-scale metabolic model of Pseudoxanthomonas winnipegensis: 6 reactions and 14 genes.
The model file names no subsystems; reactions are grouped by the subsystem or pathway that their identifiers have in BiGG, VMH, KEGG or MetaCyc, so a group may be only a fragment of its pathway.
The model names genes by KEGG entries, such as psd:DSC_00885. These are probably homologs, not this organism's own genes.

reaction | equation | compartment | EC | gene rule | PMID
(R)-Prunasin beta-D-glucohydrolase | H2O + (R)-Prunasin <-> Mandelonitrile + ALPHA-D-GLUCOSE | cytosol | 3.2.1.118 | psd:DSC_00885 or dun:FDZ78_00815 or psd:DSC_06770 or lez:GLE_5129 or nre:BES08_23460 or noa:BKM31_32915 or now:GBF35_11770 or salh:HMF8227_00894 or amd:AMED_5251 or bis:DXK01_002960 | -
amygdalin beta-glucosidase | (R)-Prunasin + ALPHA-D-GLUCOSE <-> (R)-Amygdalin + H2O | cytosol | 3.2.1.117 | psd:DSC_00885 or dun:FDZ78_00815 or psd:DSC_06770 or lez:GLE_5129 or nre:BES08_23460 or noa:BKM31_32915 or now:GBF35_11770 or salh:HMF8227_00894 or amd:AMED_5251 or bis:DXK01_002960 | -
alpha-Aminopropiononitrile aminohydrolase | alpha-Aminopropiononitrile + 2 H2O + H+ <-> NH3 + D-Alanine | cytosol | 3.5.5.1 | gms:SOIL9_79060 | -
gamma-Amino-gamma-cyanobutanoate aminohydrolase | 4-Amino-4-cyanobutanoic acid + 2 H2O <-> NH3 + D-Glutamate | cytosol | 3.5.5.1 | gms:SOIL9_79060 | -
(5-Glutamyl)-peptide:amino-acid 5-glutamyltransferase | L-3-Cyanoalanine + L-Glutamate <-> gamma-Glutamyl-beta-cyanoalanine + H2O | cytosol | 2.3.2.2 | xac:XAC0305 or psd:DSC_06365 | -
Formamidase | Formamide + H2O -> NH3 + Formate | cytosol | 3.5.1.49 | reh:H16_B0476 | -

Subsystem: Cyanoamino acid metabolism